# Selenocompound metabolism - Prochlorococcus marinus MIT 9303
KEGG pathway pmf00450
Organism: Prochlorococcus marinus MIT 9303 (Prokaryotes > Bacteria > Cyanobacteriota > Prochlorococcus)
Genes are placed on KEGG's reference pathway by orthology. The organism may not use every step.
Class: Metabolism > Metabolism of other amino acids

## Reactions
  L-Selenocysteine => L-Alanine + Hydrogen selenide. L-Selenocysteine + Reduced acceptor <=> Hydrogen selenide + L-Alanine + Acceptor (R03599, EC 4.4.1.16). Catalysed by cysteine desulfurase / selenocysteine lyase: P9303_03051.
  Hydrogen selenide => Selenophosphoric acid. ATP + Hydrogen selenide + H2O <=> AMP + Selenophosphoric acid + Orthophosphate (R03595, EC 2.7.9.3). Catalysed by selenide, water dikinase: P9303_25471.
  Selenate => Adenylyl selenate. ATP + Selenate <=> Diphosphate + Adenylyl selenate (R04929, EC 2.7.7.4). Catalysed by sulfate adenylyltransferase: met3 (P9303_23841).
  Se-Methyl-L-selenocysteine => Methaneselenol. Se-Methyl-L-selenocysteine + H2O <=> Pyruvate + Ammonia + Methaneselenol (R09366, EC 4.4.1.1). Catalysed by cystathionine gamma-lyase: metB (P9303_21181).
  L-Selenocysteine => L-Selenocystathionine. O-Phosphorylhomoserine + L-Selenocysteine <=> L-Selenocystathionine + Orthophosphate (R04944, EC 2.5.1.48). Catalysed by cystathionine gamma-synthase: P9303_21191.
  Selenohomocysteine => L-Selenomethionine. Selenohomocysteine + 5-Methyltetrahydropteroyltri-L-glutamate <=> L-Selenomethionine + Tetrahydropteroyltri-L-glutamate (R09365, EC 2.1.1.13). Catalysed by 5-methyltetrahydrofolate--homocysteine methyltransferase: metH (P9303_14891).
  L-Selenomethionine => Methaneselenol. L-Selenomethionine + H2O <=> Methaneselenol + Ammonia + 2-Oxobutanoate (R04770, EC 4.4.1.1). Catalysed by cystathionine gamma-lyase: metB.
  L-Selenomethionine => Selenomethionyl-tRNA(Met). ATP + L-Selenomethionine + tRNA(Met) <=> AMP + Diphosphate + Selenomethionyl-tRNA(Met) (R04773, EC 6.1.1.10). Catalysed by methionyl-tRNA synthetase: metG (P9303_14741).
  L-Selenocysteine => L-Selenocystathionine. O-Succinyl-L-homoserine + L-Selenocysteine <=> L-Selenocystathionine + Succinate (R04946, EC 2.5.1.48). Catalysed by cystathionine gamma-synthase: P9303_21191.
  Selenite => Hydrogen selenide. Hydrogen selenide + 3 NADP+ + 3 H2O <=> Selenite + 3 NADPH + 5 H+ (R03596, EC 1.8.1.9). Catalysed by thioredoxin reductase (NADPH): P9303_03841.
  Methylselenic acid => Methaneselenol. 2 NADPH + 2 H+ + Methylselenic acid <=> 2 NADP+ + 2 H2O + Methaneselenol (R09372, EC 1.8.1.9). Catalysed by thioredoxin reductase (NADPH): P9303_03841.
